EMBL GEMs Lactobacillus hominis DSM 23910 CRBIP 24 179 type strain CRBIP 24 179: Anaplerotic Reactions
Organism: Lactobacillus hominis DSM 23910 CRBIP 24 179 type strain CRBIP 24 179
4 reactions and 3 genes.
The model file names no subsystems; reactions are grouped by the subsystem or pathway that their identifiers have in BiGG, VMH, KEGG or MetaCyc, so a group may be only a fragment of its pathway.

reaction | equation | compartment | EC | gene rule | PMID
PPA: Inorganic diphosphatase | H2O + Diphosphate → H+ + 2 Phosphate | cytosol | 3.6.1.1 | BN55_RS08925 | -
PPA2: Inorganic triphosphatase | H2O + Inorganic triphosphate → H+ + Phosphate + Diphosphate | cytosol | 3.6.1.25 | - | -
PPC: Phosphoenolpyruvate carboxylase | CO2 + H2O + Phosphoenolpyruvate → H+ + Oxaloacetate + Phosphate | cytosol | 4.1.1.31 | ppc | -
PPCK: Phosphoenolpyruvate carboxykinase | ATP + Oxaloacetate → ADP + CO2 + Phosphoenolpyruvate | cytosol | 4.1.1.49 | BN55_RS02510 | -

Genes: BN55_RS08925, ppc, BN55_RS02510